# Porphyrin metabolism - Parabacteroides merdae
KEGG pathway pmer00860
Organism: Parabacteroides merdae (Prokaryotes > Bacteria > Bacteroidota > Parabacteroides)
The steps and any description are KEGG's general ones. This genome's genes are matched to them by orthology.
Class: Metabolism > Metabolism of cofactors and vitamins

Cobalamin biosynthesis, cobyrinate a,c-diamide => cobalamin (module M00122, complete in this genome)
Step 1: Cob(II)yrinate a,c diamide => Adenosyl cobyrinate a,c diamide. 2 ATP + 2 Cob(II)yrinate a,c diamide + [Reduced NADPH---hemoprotein reductase] <=> 2 Triphosphate + 2 Adenosyl cobyrinate a,c diamide + [Oxidized NADPH---hemoprotein reductase] (R12184, EC 2.5.1.17). Catalysed by cob(I)alamin adenosyltransferase: yvqK_1 (INE87_01349), yvqK_2 (INE87_02824).
Step 2: Adenosyl cobyrinate a,c diamide => Adenosyl cobyrinate hexaamide. Adenosyl cobyrinate a,c diamide + 4 L-Glutamine + 4 ATP + 4 H2O <=> Adenosyl cobyrinate hexaamide + 4 L-Glutamate + 4 Orthophosphate + 4 ADP (R05225, EC 6.3.5.10). Catalysed by adenosylcobyric acid synthase: cobQ (INE87_00238).
Step 3: Adenosyl cobyrinate hexaamide => Adenosyl cobinamide. ATP + Adenosyl cobyrinate hexaamide + (R)-1-Aminopropan-2-ol <=> ADP + Orthophosphate + Adenosyl cobinamide (R07302, EC 6.3.1.10). Catalysed by adenosylcobinamide-phosphate synthase: cobD_1 (INE87_02355).
Step 4: Adenosyl cobinamide => Adenosyl cobinamide phosphate. Adenosyl cobinamide + ATP <=> Adenosyl cobinamide phosphate + ADP (R05221, EC 2.7.1.156). Catalysed by adenosylcobinamide kinase / adenosylcobinamide-phosphate guanylyltransferase: cobP (INE87_02357). Alternatively: Adenosyl cobinamide + GTP <=> Adenosyl cobinamide phosphate + GDP (R06558, EC 2.7.1.156). Catalysed by adenosylcobinamide kinase / adenosylcobinamide-phosphate guanylyltransferase: cobP.
  Alternative to steps 3-4: Adenosyl cobyrinate hexaamide => Adenosyl cobinamide phosphate. Adenosyl cobyrinate hexaamide + D-1-Aminopropan-2-ol O-phosphate + ATP <=> Adenosyl cobinamide phosphate + ADP + Orthophosphate (R06529, EC 6.3.1.10). Catalysed by adenosylcobinamide-phosphate synthase: cobD_1.
Step 5: Adenosyl cobinamide phosphate => Adenosine-GDP-cobinamide. Adenosyl cobinamide phosphate + GTP <=> Adenosine-GDP-cobinamide + Diphosphate (R05222, EC 2.7.7.62). Catalysed by adenosylcobinamide kinase / adenosylcobinamide-phosphate guanylyltransferase: cobP.
Step 6: New starting compound: Dimethylbenzimidazole => N1-(5-Phospho-alpha-D-ribosyl)-5,6-dimethylbenzimidazole. Nicotinate D-ribonucleotide + Dimethylbenzimidazole <=> Nicotinate + N1-(5-Phospho-alpha-D-ribosyl)-5,6-dimethylbenzimidazole + H+ (R04148, EC 2.4.2.21). Catalysed by nicotinate-nucleotide--dimethylbenzimidazole phosphoribosyltransferase: cobT (INE87_02358).
Step 7: N1-(5-Phospho-alpha-D-ribosyl)-5,6-dimethylbenzimidazole => alpha-Ribazole. N1-(5-Phospho-alpha-D-ribosyl)-5,6-dimethylbenzimidazole + H2O <=> alpha-Ribazole + Orthophosphate (R04594, EC 3.1.3.73). Catalysed by alpha-ribazole phosphatase: pspB (INE87_02360).
Step 8: Adenosine-GDP-cobinamide + alpha-Ribazole => Cobamide coenzyme. Cobamide coenzyme + GMP <=> Adenosine-GDP-cobinamide + alpha-Ribazole (R05223, EC 2.7.8.26). Catalysed by adenosylcobinamide-GDP ribazoletransferase: cobS (INE87_02359).

Further reactions
  Cobalt-sirohydrochlorin => Cobalt-factor III. Cobalt-sirohydrochlorin + S-Adenosyl-L-methionine <=> Cobalt-factor III + S-Adenosyl-L-homocysteine (R05808, EC 2.1.1.151). Catalysed by precorrin-2/cobalt-factor-2 C20-methyltransferase: cobI (INE87_00963).
  Cobalt-precorrin 5B => Cobalt-precorrin 6. Cobalt-precorrin 5B + S-Adenosyl-L-methionine <=> Cobalt-precorrin 6 + S-Adenosyl-L-homocysteine (R07773, EC 2.1.1.195). Catalysed by cobalt-precorrin-5B (C1)-methyltransferase: INE87_00957.
  Cobalt-dihydro-precorrin 6 => Cobalt-precorrin 7. Cobalt-dihydro-precorrin 6 + S-Adenosyl-L-methionine <=> Cobalt-precorrin 7 + S-Adenosyl-L-homocysteine + CO2 (R07774, EC 2.1.1.196). Catalysed by precorrin-6B C5,15-methyltransferase / cobalt-precorrin-6B C5,C15-methyltransferase: cbiET (INE87_00955).
  Cobalt-precorrin 7 => Cobalt-precorrin 8. Cobalt-precorrin 7 + S-Adenosyl-L-methionine <=> Cobalt-precorrin 8 + S-Adenosyl-L-homocysteine (R07775, EC 2.1.1.289). Catalysed by precorrin-6B C5,15-methyltransferase / cobalt-precorrin-6B C5,C15-methyltransferase: cbiET.
  Cobyrinate => Cob(II)yrinate a,c diamide. Cobyrinate + 2 L-Glutamine + 2 ATP + 2 H2O <=> Cob(II)yrinate a,c diamide + 2 L-Glutamate + 2 ADP + 2 Orthophosphate (R05815, EC 6.3.5.11). Catalysed by cobyrinic acid a,c-diamide synthase: cbiA (INE87_01350).
  Precorrin 2 => Precorrin 3A. S-Adenosyl-L-methionine + Precorrin 2 <=> S-Adenosyl-L-homocysteine + Precorrin 3A + H+ (R03948, EC 2.1.1.130). Catalysed by precorrin-2/cobalt-factor-2 C20-methyltransferase: cobI.
  Precorrin 6Y => Precorrin 8X. 2 S-Adenosyl-L-methionine + Precorrin 6Y <=> 2 S-Adenosyl-L-homocysteine + Precorrin 8X + CO2 (R05149, EC 2.1.1.132). Catalysed by precorrin-6B C5,15-methyltransferase / cobalt-precorrin-6B C5,C15-methyltransferase: cbiET.
  Hydrogenobyrinate => Hydrogenobyrinate a,c diamide. Hydrogenobyrinate + 2 L-Glutamine + 2 ATP + 2 H2O <=> Hydrogenobyrinate a,c diamide + 2 Orthophosphate + 2 L-Glutamate + 2 ADP (R05224, EC 6.3.5.9). Catalysed by cobyrinic acid a,c-diamide synthase: cbiA.
  L-Glutamate => L-Glutamyl-tRNA(Glu). tRNA(Glu) + L-Glutamate + ATP <=> L-Glutamyl-tRNA(Glu) + Diphosphate + AMP (R05578, EC 6.1.1.17). Catalysed by glutamyl-tRNA synthetase: gltX (INE87_03488).
  Hydroxymethylbilane => Uroporphyrinogen III. Hydroxymethylbilane <=> Uroporphyrinogen III + H2O (R03165, EC 4.2.1.75). Catalysed by uroporphyrinogen-III synthase: INE87_02554.
  Coproporphyrinogen III => Protoporphyrinogen IX. Coproporphyrinogen III + 2 S-Adenosyl-L-methionine <=> Protoporphyrinogen IX + 2 CO2 + 2 L-Methionine + 2 5'-Deoxyadenosine (R06895, EC 1.3.98.3). Catalysed by oxygen-independent coproporphyrinogen III oxidase: hemN_2 (INE87_03551).
  Protoporphyrinogen IX => Protoporphyrin. Protoporphyrinogen IX + 3 Oxygen <=> Protoporphyrin + 3 Hydrogen peroxide (R03222, EC 1.3.3.4). Catalysed by protoporphyrinogen/coproporphyrinogen III oxidase: hemY (INE87_03550).
  Coproporphyrinogen III => Coproporphyrin III. Coproporphyrinogen III + 3 Oxygen <=> Coproporphyrin III + 3 Hydrogen peroxide (R04178, EC 1.3.3.15). Catalysed by protoporphyrinogen/coproporphyrinogen III oxidase: hemY.
  Cob(I)yrinate a,c diamide => Adenosyl cobyrinate a,c diamide. Cob(I)yrinate a,c diamide + ATP <=> Adenosyl cobyrinate a,c diamide + Triphosphate (R05220, EC 2.5.1.17). Catalysed by cob(I)alamin adenosyltransferase: yvqK_1, yvqK_2.
  Cob(I)alamin => Cobamide coenzyme. ATP + Cob(I)alamin <=> Triphosphate + Cobamide coenzyme (R01492, EC 2.5.1.17). Catalysed by cob(I)alamin adenosyltransferase: yvqK_1, yvqK_2.
  L-Threonine O-3-phosphate => D-1-Aminopropan-2-ol O-phosphate. L-Threonine O-3-phosphate <=> D-1-Aminopropan-2-ol O-phosphate + CO2 (R06530, EC 4.1.1.81). Catalysed by threonine-phosphate decarboxylase: cobD_2 (INE87_03263).
  Cobinamide => Adenosyl cobinamide. ATP + Cobinamide <=> Triphosphate + Adenosyl cobinamide (R07268, EC 2.5.1.17). Catalysed by cob(I)alamin adenosyltransferase: yvqK_1, yvqK_2.

Modules complete in this genome
  Cobalamin biosynthesis, cobyrinate a,c-diamide => cobalamin (M00122)
